Photosynthesis > photorespiration > glycine decarboxylase complex > lipoamide-containing component H-protein
Amborella trichopoda, MapMan bin assignment (PLAZA 5.0)

Identifier: 1.3.4.4
Parent bin: Photosynthesis > photorespiration > glycine decarboxylase complex

Genes assigned to this bin (2):
- ATR0763G090
- ATR0049G085
